EMBL GEMs Sphingobium ummariense RL 3: NAD Metabolism
Organism: Sphingobium ummariense RL 3
4 reactions and 3 genes.
The model file names no subsystems; reactions are grouped by the subsystem or pathway that their identifiers have in BiGG, VMH, KEGG or MetaCyc, so a group may be only a fragment of its pathway.

reaction | equation | compartment | EC | gene rule | PMID
NADS2: Nicotinate-mononucleotide adenylyltransferase | ATP + Deamino-NAD+ + L-Glutamine + H2O → AMP + L-Glutamate + H+ + NAD+ + Diphosphate | cytosol | 6.3.5.1 | WP_021318240.1 or WP_021318912.1 | -
NMNHYD: Nicotinamide ribonucleotide phosphohydrolase | H2O + NMN → Phosphate + N Ribosylnicotinamide C11H15N2O5 | cytosol | 3.1.3.5 | WP_021316302.1 | -
NICRNS: Nicotinate D-ribonucleotide synthase (ATP) | ATP + Nicotinate D-ribonucleoside → ADP + H+ + Nicotinate D-ribonucleotide | cytosol | 2.7.1.173 | WP_021316302.1 | -
NT5C: 5'-nucleotidase | H2O + Nicotinate D-ribonucleotide → Phosphate + Nicotinate D-ribonucleoside | cytosol | 3.1.3.5 | - | -